Nucleotide excision repair - Aureliella helgolandensis
KEGG pathway ahel03420
Organism: Aureliella helgolandensis (Prokaryotes > Bacteria > Planctomycetota > Aureliella)
Projected from a reference pathway through KEGG orthologs, so not all of it need apply to this organism.
Class: Genetic Information Processing > Replication and repair

[Genes]
mfd (Q31a_00830): Transcription-repair-coupling factor [K03723; EC 5.6.2.4]
uvrA_1 (Q31a_09010): UvrABC system protein A [K03701]
uvrA_2 (Q31a_16630): UvrABC system protein A [K03701]
uvrA_3 (Q31a_30760): UvrABC system protein A [K03701]
uvrA_4 (Q31a_44840): UvrABC system protein A [K03701]
uvrB (Q31a_10890): UvrABC system protein B [K03702]
uvrC_1 (Q31a_15950): UvrABC system protein C [K03703]
uvrC_2 (Q31a_23280): UvrABC system protein C [K03703]
helD (Q31a_02500): Helicase IV [K03657; EC 5.6.2.4]
pcrA_1 (Q31a_14360): ATP-dependent DNA helicase PcrA [K03657; EC 5.6.2.4]
uvrD1_2 (Q31a_55570): ATP-dependent DNA helicase UvrD1 [K03657; EC 5.6.2.4]
pcrA_2 (Q31a_59820): ATP-dependent DNA helicase PcrA [K03657; EC 5.6.2.4]
polA_4 (Q31a_24140): DNA polymerase I [K02335; EC 2.7.7.7]
ligA (Q31a_52690): DNA ligase [K01972; EC 6.5.1.2]
